DTDP-L-rhamnose biosynthesis in Propionibacterium freudenreichii subsp. shermanii CIRM-BIA1

Class: Carbohydrate biosynthesis. Proteins placed by automatic annotation (unreviewed entries).

Other members. Genes: rmlC (cps) (PFREUD_00540, D7GHI2)
